# GATA6
Organism: Homo sapiens
Evidence: text mining, prediction, high-throughput screens or automatic expansion of pathway diagrams; not curated as such by hand
Identifier: Q92908
Protein name: Transcription factor GATA-6

Text-mined or predicted regulation:
1. GATA4 (Transcription factor GATA-4) induces transcription of GATA6 [ExTRI, GEREDB; PMID 14988427, 15659482, 18816845]
2. GATA6 (Transcription factor GATA-6) induces transcription of GATA6 [ExTRI; PMID 18454176, 21514437]
3. NR2F1 (COUP transcription factor 1) induces transcription of GATA6 [GEREDB; PMID 18177425]
4. SP1 (Transcription factor Sp1) induces transcription of GATA6 [GEREDB; PMID 14988427]
5. TBX3 (T-box transcription factor TBX3) represses transcription of GATA6 [ExTRI; PMID 21189255]
6. Transcription factors without a cited paper, each regulates transcription of GATA6: CEBPA, CTCF, EGR1, FOXA1, GATA3, HNF4A, MITF, PRDM14, STAT1, TP53, ZNF263 [PAZAR, DoRothEA confidence D]; CTBP2, SUZ12, TCF12 [ENCODE-proximal]; ESR2, PAX6, PCGF2 [ReMap, DoRothEA confidence D]; GATA2 [ENCODE-proximal, PAZAR, DoRothEA confidence D]; TFAP2C [ARACNe-GTEx, PAZAR, DoRothEA confidence D]